Gut microbiome atlas model msp_1826: Glycolysis / Gluconeogenesis
Organism: unclassified Barnesiellaceae (metagenomic species pangenome msp_1826)
19 reactions.
The model file names no subsystems; reactions are grouped by the subsystem or pathway that their identifiers have in BiGG, VMH, KEGG or MetaCyc, so a group may be only a fragment of its pathway.

reaction | equation | compartment | EC | gene rule | PMID
rxn00247: ATP:oxaloacetate carboxy-lyase (transphosphorylating) | ATP + Oxaloacetate + H+ -> ADP + CO2 + Phosphoenolpyruvate | cytosol | 4.1.1.49 | - | -
rxn00148: ATP:pyruvate O2-phosphotransferase | ADP + Phosphoenolpyruvate -> ATP + Pyruvate | cytosol | 2.7.1.40 | - | -
rxn00011: pyruvate:thiamin diphosphate acetaldehydetransferase | Pyruvate + TPP + H+ -> CO2 + 2-Hydroxyethyl-ThPP | cytosol | 1.2.4.1, 2.2.1.6, 4.1.1.1 | - | -
rxn00499: (S)-Lactate:NAD+ oxidoreductase | NADH + Pyruvate + H+ -> NAD + L-Lactate | cytosol | 1.1.1.27 | - | -
rxn13974: pyruvate:ferredoxin 2-oxidoreductase (CoA-acetylating) | CoA + Pyruvate + 2 Oxidizedferredoxin -> CO2 + Acetyl-CoA + 2 H+ + 2 Reducedferredoxin | cytosol | 1.2.7.1 | - | -
rxn00459: 2-Phospho-D-glycerate hydro-lyase | 2-Phospho-D-glycerate <-> H2O + Phosphoenolpyruvate | cytosol | 4.2.1.11 | - | -
rxn00543: Ethanol:NAD+ oxidoreductase | NAD + Ethanol <-> NADH + H+ + Acetaldehyde | cytosol | 1.1.1.1, 1.1.1.71 | - | -
rxn00506: Acetaldehyde:NAD+ oxidoreductase | H2O + NAD + Acetaldehyde -> NADH + Acetate + 2 H+ | cytosol | 1.2.1.3, 1.2.1.5 | - | -
rxn00175: Acetate:CoA ligase (AMP-forming) | ATP + CoA + Acetate + H+ -> PPi + AMP + Acetyl-CoA | cytosol | 6.2.1.1 | - | -
rxn00704: alpha-D-Glucose 1-phosphate 1,6-phosphomutase | Glucose-1-phosphate <-> D-glucose-6-phosphate | cytosol | 5.4.2.2, 5.4.2.5 | - | -
rxn01977: alpha-D-Glucose 6-phosphate ketol-isomerase | D-glucose-6-phosphate <-> beta-D-Glucose 6-phosphate | cytosol | 5.1.3.15, 5.3.1.9 | - | -
rxn02380: beta-D-Glucose 6-phosphate ketol-isomerase | beta-D-Glucose 6-phosphate <-> D-fructose-6-phosphate | cytosol | 5.3.1.9 | - | -
rxn00747: D-Glyceraldehyde-3-phosphate ketol-isomerase | Glyceraldehyde3-phosphate <-> Glycerone-phosphate | cytosol | 5.3.1.1 | - | -
rxn01100: ATP:3-phospho-D-glycerate 1-phosphotransferase | ADP + 1,3-Bisphospho-D-glycerate -> ATP + H+ + 3-Phosphoglycerate | cytosol | 2.7.2.3 | - | -
rxn01106: 2-Phospho-D-glycerate 2,3-phosphomutase | 2-Phospho-D-glycerate <-> 3-Phosphoglycerate | cytosol | 5.4.2.1, 5.4.2.4 | - | -
rxn01171: alpha-D-Glucose 1-epimerase | D-Glucose <-> beta-D-Glucose | cytosol | 5.1.3.3 | - | -
rxn01169: ATP:D-glucose 6-phosphotransferase | ATP + beta-D-Glucose -> ADP + beta-D-Glucose 6-phosphate | cytosol | 2.7.1.1, 2.7.1.2 | - | -
rxn03481: Arbutin 6-phosphate glucohydrolase | H2O + Arbutin-6P -> Quinol + beta-D-Glucose 6-phosphate | cytosol | 3.2.1.86 | - | -
rxn03482: Salicin 6-phosphate glucohydrolase | H2O + Salicin-6P -> beta-D-Glucose 6-phosphate + Saligenin | cytosol | 3.2.1.86 | - | -